# Chloroalkane and chloroalkene degradation - Staphylococcus caprae
KEGG pathway scar00625
Organism: Staphylococcus caprae (Prokaryotes > Bacteria > Bacilli > Staphylococcus)
Derived from the reference map by orthology, which does not show that the pathway is active here.
Class: Metabolism > Xenobiotics biodegradation and metabolism

Reactions:
  Chloroacetaldehyde => Chloroacetic acid. Chloroacetaldehyde + NAD+ + H2O <=> Chloroacetic acid + NADH + H+ (R05286, EC 1.2.1.3). Catalysed by aldehyde dehydrogenase (NAD+): DWB96_02235, DWB96_04065.
  trans-3-Chloroallyl aldehyde => trans-3-Chloroacrylic acid. trans-3-Chloroallyl aldehyde + H2O <=> trans-3-Chloroacrylic acid + 2 H+ (R05237, EC 1.2.1.3). Catalysed by aldehyde dehydrogenase (NAD+): DWB96_02235, DWB96_04065.
  cis-3-Chloroallyl aldehyde => cis-3-Chloroacrylic acid. cis-3-Chloroallyl aldehyde + H2O <=> cis-3-Chloroacrylic acid + 2 H+ (R05238, EC 1.2.1.3). Catalysed by aldehyde dehydrogenase (NAD+): DWB96_02235, DWB96_04065.
